FOXO-mediated transcription

Organism: Mus musculus
Source: Reactome R-MMU-9614085

Inferred computationally, by protein orthology, from the curated human pathway; names of forms and residue numbers follow that pathway's proteins.

References, PMID: 15137936, 23325358, 18391970

Part of: Generic Transcription Pathway
Contains the pathways:
- Regulation of localization of FOXO transcription factors
- FOXO-mediated transcription of oxidative stress, metabolic and neuronal genes
- FOXO-mediated transcription of cell cycle genes
- Regulation of FOXO transcriptional activity by acetylation

Members (sub-pathways included) (22): Akt1, Akt2, Akt3, Atxn3, Crebbp, Ep300, Foxg1, Foxo1, Foxo3, Foxo4, Foxo6, Kat2b, Sfn, Sirt1, Sirt3, Smad2, Smad3, Smad4, Ywhab, Ywhag, Ywhaq, Ywhaz